EMBL GEMs Salinispira pacifica L21 RPul D2: Purine and Pyrimidine Biosynthesis
Organism: Salinispira pacifica L21 RPul D2
23 reactions and 22 genes.
The model file names no subsystems; reactions are grouped by the subsystem or pathway that their identifiers have in BiGG, VMH, KEGG or MetaCyc, so a group may be only a fragment of its pathway.

1. Aspartate carbamoyltransferase (ASPCT), EC 2.1.3.2
   L-Aspartate + Carbamoyl phosphate → N-Carbamoyl-L-aspartate + H+ + Phosphate  (cytosol)
   Genes: WP_024267728.1

2. Dihydroorotase (DHORTS), EC 3.5.2.3
   (S)-Dihydroorotate + H2O ⇌ N-Carbamoyl-L-aspartate + H+  (cytosol)
   Genes: WP_024266457.1 or WP_024267355.1

3. CTP synthase (glutamine) (CTPS2), EC 6.3.4.2
   ATP + L-Glutamine + H2O + UTP → ADP + CTP + L-Glutamate + 2 H+ + Phosphate  (cytosol)
   Genes: WP_024269531.1

4. Dihydroorotic acid (menaquinone-8) (DHORD5)
   (S)-Dihydroorotate + Menaquinone 8 → Menaquinol 8 + Orotate  (cytosol)
   Genes: WP_024268527.1 and WP_024268528.1

5. Orotate phosphoribosyltransferase (ORPT), EC 2.4.2.10
   Orotidine 5'-phosphate + Diphosphate ⇌ Orotate + 5-Phospho-alpha-D-ribose 1-diphosphate  (cytosol)
   Genes: WP_024269163.1

6. Glutamine phosphoribosyldiphosphate amidotransferase (GLUPRT), EC 2.4.2.14
   L-Glutamine + H2O + 5-Phospho-alpha-D-ribose 1-diphosphate → L-Glutamate + Diphosphate + 5-Phospho-beta-D-ribosylamine  (cytosol)
   Genes: WP_081719492.1

7. Phosphoribosylglycinamide synthase (PRAGSr), EC 6.3.4.13
   ATP + Glycine + 5-Phospho-beta-D-ribosylamine ⇌ ADP + N1-(5-Phospho-D-ribosyl)glycinamide + H+ + Phosphate  (cytosol)
   Genes: WP_081719491.1

8. Phosphoribosylglycinamide formyltransferase (GARFT), EC 2.1.2.2
   10-Formyltetrahydrofolate + N1-(5-Phospho-D-ribosyl)glycinamide ⇌ N2-Formyl-N1-(5-phospho-D-ribosyl)glycinamide + H+ + 5,6,7,8-Tetrahydrofolate  (cytosol)
   Genes: WP_041401281.1

9. Phosphoribosylformylglycinamidine synthase (PRFGS), EC 6.3.5.3
   ATP + N2-Formyl-N1-(5-phospho-D-ribosyl)glycinamide + L-Glutamine + H2O → ADP + 2-(Formamido)-N1-(5-phospho-D-ribosyl)acetamidine + L-Glutamate + H+ + Phosphate  (cytosol)
   Genes: WP_024266395.1 and WP_053335521.1

10. Phosphoribosylaminoimidazole synthase (PRAIS), EC 6.3.3.1
   ATP + 2-(Formamido)-N1-(5-phospho-D-ribosyl)acetamidine → ADP + 5-amino-1-(5-phospho-D-ribosyl)imidazole + 2 H+ + Phosphate  (cytosol)
   Genes: WP_024267684.1 or WP_081719491.1

11. Phosphoribosylaminoimidazolecarboxamide formyltransferase (AICART), EC 2.1.2.3
   10-Formyltetrahydrofolate + 5-Amino-1-(5-Phospho-D-ribosyl)imidazole-4-carboxamide ⇌ 5-Formamido-1-(5-phospho-D-ribosyl)imidazole-4-carboxamide + 5,6,7,8-Tetrahydrofolate  (cytosol)
   Genes: WP_024268143.1 or WP_024268144.1

12. IMP cyclohydrolase (IMPC), EC 3.5.4.10
   H2O + IMP ⇌ 5-Formamido-1-(5-phospho-D-ribosyl)imidazole-4-carboxamide  (cytosol)
   Genes: WP_024268143.1 or WP_024268144.1

13. Dihydoorotic acid dehydrogenase  irreversible (DHORDi), EC 1.3.99.11
   (S)-Dihydroorotate + O2 → Hydrogen peroxide + Orotate  (cytosol)
   Genes: WP_024268527.1 and WP_024268528.1

14. Orotidine-5'-phosphate decarboxylase (OMPDC), EC 4.1.1.23
   H+ + Orotidine 5'-phosphate → CO2 + UMP  (cytosol)
   Genes: WP_024269163.1

15. Phosphoribosylaminoimidazolesuccinocarboxamide synthase (PRASCSi), EC 6.3.2.6
   5-amino-1-(5-phospho-D-ribosyl)imidazole-4-carboxylate + L-Aspartate + ATP → (S)-2-[5-Amino-1-(5-phospho-D-ribosyl)imidazole-4-carboxamido]succinate + ADP + H+ + Phosphate  (cytosol)
   Genes: WP_081719631.1

16. Adenylosuccinate lyase (ADSL2r), EC 4.3.2.2
   (S)-2-[5-Amino-1-(5-phospho-D-ribosyl)imidazole-4-carboxamido]succinate ⇌ 5-Amino-1-(5-Phospho-D-ribosyl)imidazole-4-carboxamide + Fumarate  (cytosol)
   Genes: WP_024268138.1

17. Adenylsuccinate lyase (ADSL1r), EC 4.3.2.2
   N6-(1,2-Dicarboxyethyl)-AMP ⇌ AMP + Fumarate  (cytosol)
   Genes: WP_024268138.1

18. Adenylosuccinate synthase (ADSS), EC 6.3.4.4
   L-Aspartate + GTP + IMP → N6-(1,2-Dicarboxyethyl)-AMP + GDP + 2 H+ + Phosphate  (cytosol)
   Genes: WP_024268136.1

19. Guanylate kinase  GMPdATP (GK2), EC 2.7.4.8
   DATP + GMP ⇌ DADP + GDP  (cytosol)

20. GMP reductase (GMPR), EC 1.7.1.7
   GMP + 2 H+ + NADPH → IMP + NADP+ + Ammonium  (cytosol)
   Genes: WP_024267093.1

21. IMP dehydrogenase (IMPD), EC 1.1.1.205
   H2O + IMP + NAD+ → H+ + NADH + Xanthosine 5'-phosphate  (cytosol)
   Genes: WP_024268137.1

22. GMP synthase (GMPS), EC 6.3.5.2
   ATP + Ammonium + Xanthosine 5'-phosphate → AMP + GMP + 2 H+ + Diphosphate  (cytosol)
   Genes: WP_024268135.1 or WP_024269640.1

23. GMP synthase (GMPS2), EC 6.3.5.2
   ATP + L-Glutamine + H2O + Xanthosine 5'-phosphate → AMP + L-Glutamate + GMP + 2 H+ + Diphosphate  (cytosol)
   Genes: WP_024268135.1 or WP_024269640.1